Minicystis-rosea (paromita98/RECONSTRUCTION-OF-GENOME-SCALE-METABOLIC-MODEL): ethanol degradation III
Organism: Minicystis rosea
26 reactions and 11 genes.

- H2O + NADP + 2,5-Dioxopentanoate <-> 2 H+ + 2-Oxoglutarate + NADPH in the cytosol. 2,5-dioxopentanoate:NADP+ 5-oxidoreductase (EC 1.2.1.3, 1.1.1.70), encoded by NZ_CP016211_1_13020387_13018873 or NZ_CP016211_1_14442815_14441388 or NZ_CP016211_1_15517313_15515907 or NZ_CP016211_1_2847230_2848525 or NZ_CP016211_1_6107594_6108952 or NZ_CP016211_1_6728941_6727532.
- H2O + NAD + Acetaldehyde -> 2 H+ + NADH + Acetate in the cytosol. Acetaldehyde:NAD+ oxidoreductase (EC 1.2.1.3, 1.1.1.70), encoded by NZ_CP016211_1_13020387_13018873 or NZ_CP016211_1_15517313_15515907 or NZ_CP016211_1_2847230_2848525 or NZ_CP016211_1_6107594_6108952 or NZ_CP016211_1_6728941_6727532.
- ATP + CoA + Acetate -> H+ + AMP + PPi + Acetyl-CoA in the cytosol. Acetate:CoA ligase (AMP-forming) (EC 6.2.1.1), encoded by NZ_CP016211_1_10889670_10887721 or NZ_CP016211_1_9541861_9543774.
- ATP + Acetate -> PPi + Acetyl adenylate in the cytosol. ATP:acetate adenylyltransferase (EC 6.2.1.1), encoded by NZ_CP016211_1_10889670_10887721 or NZ_CP016211_1_9541861_9543774.
- CoA + Acetyl adenylate -> H+ + AMP + Acetyl-CoA in the cytosol. acetyl adenylate:CoA acetyltransferase (EC 6.2.1.1), encoded by NZ_CP016211_1_10889670_10887721 or NZ_CP016211_1_9541861_9543774.
- 2 H+ + NADH + beta-Alanine <-> H2O + NAD + 3-Aminopropanal in the cytosol. 3-aminopropanal:NAD+ oxidoreductase (EC 1.2.1.3, 1.1.1.70), encoded by NZ_CP016211_1_13020387_13018873 or NZ_CP016211_1_14442815_14441388 or NZ_CP016211_1_15517313_15515907 or NZ_CP016211_1_2847230_2848525 or NZ_CP016211_1_6107594_6108952 or NZ_CP016211_1_6728941_6727532.
- H2O + NAD + D-Glyceraldehyde -> 2 H+ + NADH + Glycerate in the cytosol. D-Glyceraldehyde:NAD+ oxidoreductase (EC 1.2.1.3, 1.1.1.70), encoded by NZ_CP016211_1_13020387_13018873 or NZ_CP016211_1_15517313_15515907 or NZ_CP016211_1_2847230_2848525 or NZ_CP016211_1_6107594_6108952 or NZ_CP016211_1_6728941_6727532.
- H2O + NADP + 4-Aminobutanal -> 2 H+ + NADPH + GABA in the cytosol. 4-Aminobutyraldehyde:NAD+ oxidoreductase (EC 1.2.1.3, 1.1.1.70), encoded by NZ_CP016211_1_13020387_13018873 or NZ_CP016211_1_15517313_15515907 or NZ_CP016211_1_2847230_2848525 or NZ_CP016211_1_6107594_6108952 or NZ_CP016211_1_6728941_6727532.
- H2O + NAD + 4-Aminobutanal -> 2 H+ + NADH + GABA in the cytosol. 4-aminobutanal:NAD+ 1-oxidoreductase (EC 1.2.1.3, 1.1.1.70), encoded by NZ_CP016211_1_13020387_13018873 or NZ_CP016211_1_14442815_14441388 or NZ_CP016211_1_15517313_15515907 or NZ_CP016211_1_2847230_2848525 or NZ_CP016211_1_6107594_6108952 or NZ_CP016211_1_6728941_6727532.
- H2O + NAD + Indoleacetaldehyde <-> 2 H+ + NADH + Indoleacetate in the cytosol. Indole-3-acetaldehyde:NAD+ oxidoreductase (EC 1.2.1.3, 1.1.1.70), encoded by NZ_CP016211_1_13020387_13018873 or NZ_CP016211_1_15517313_15515907 or NZ_CP016211_1_2847230_2848525 or NZ_CP016211_1_6107594_6108952 or NZ_CP016211_1_6728941_6727532.
- H2O + NAD + 2-Propyn-1-al <-> 2 H+ + NADH + Propynoate in the cytosol. 2-Propyn-1-al:NAD+ oxidoreductase (EC 1.2.1.3, 1.1.1.70), encoded by NZ_CP016211_1_13020387_13018873 or NZ_CP016211_1_15517313_15515907 or NZ_CP016211_1_2847230_2848525 or NZ_CP016211_1_6107594_6108952 or NZ_CP016211_1_6728941_6727532.
- 2 H2O + NAD + Glucurone -> 3 H+ + NADH + D-Glucarate in the cytosol. D-Glucuronolactone:NAD+ oxidoreductase (EC 1.2.1.3, 1.1.1.70), encoded by NZ_CP016211_1_13020387_13018873 or NZ_CP016211_1_15517313_15515907 or NZ_CP016211_1_2847230_2848525 or NZ_CP016211_1_6107594_6108952 or NZ_CP016211_1_6728941_6727532.
- H2O + NAD + 4-Trimethylammoniobutanal <-> 2 H+ + NADH + gamma-butyrobetaine in the cytosol. 4-Trimethylammoniobutanal:NAD+ 1-oxidoreductase (EC 1.2.1.3, 1.1.1.70), encoded by NZ_CP016211_1_13020387_13018873 or NZ_CP016211_1_14442815_14441388 or NZ_CP016211_1_15517310_15515874 or NZ_CP016211_1_2847230_2848525 or NZ_CP016211_1_3995196_3993784 or NZ_CP016211_1_6107579_6108919 or NZ_CP016211_1_6728941_6727532.
- H2O + NAD + Protocatechuatealdehyde <-> 2 H+ + NADH + Homoprotocatechuate in the cytosol. 3,4-Dihydroxyphenylacetaldehyde:NAD+ oxidoreductase (EC 1.2.1.3, 1.1.1.70), encoded by NZ_CP016211_1_13020387_13018873 or NZ_CP016211_1_15517313_15515907 or NZ_CP016211_1_2847230_2848525 or NZ_CP016211_1_6107594_6108952 or NZ_CP016211_1_6728941_6727532.
- H2O + NAD + 3-Oxo-2-methylpropanoate <-> 2 H+ + NADH + Methylmalonate in the cytosol. (S)-Methylmalonate semialdehyde:NAD+ oxidoreductase (EC 1.2.1.3, 1.1.1.70), encoded by NZ_CP016211_1_13020387_13018873 or NZ_CP016211_1_15517313_15515907 or NZ_CP016211_1_2847230_2848525 or NZ_CP016211_1_6107594_6108952 or NZ_CP016211_1_6728941_6727532.
- H2O + NAD + Imidazole acetaldehyde <-> 2 H+ + NADH + 4-Imidazoleacetate in the cytosol. Imidazole acetaldehyde:NAD+ oxidoreductase (EC 1.2.1.3, 1.1.1.70), encoded by NZ_CP016211_1_13020387_13018873 or NZ_CP016211_1_15517313_15515907 or NZ_CP016211_1_2847230_2848525 or NZ_CP016211_1_6107594_6108952 or NZ_CP016211_1_6728941_6727532.
- H2O + NAD + 3alpha,7alpha-Dihydroxy-5beta-cholestan-26-al <-> 2 H+ + NADH + 3alpha,7alpha-Dihydroxy-5beta-cholestanate in the cytosol. 3alpha,7alpha-Dihydroxy-5beta-cholestan-26-al:NAD+ oxidoreductase (EC 1.2.1.3, 1.1.1.70), encoded by NZ_CP016211_1_13020387_13018873 or NZ_CP016211_1_15517313_15515907 or NZ_CP016211_1_2847230_2848525 or NZ_CP016211_1_6107594_6108952 or NZ_CP016211_1_6728941_6727532.
- H2O + NAD + 3,4-Dihydroxymandelaldehyde <-> 2 H+ + NADH + Dihydroxymandelic acid in the cytosol. 3,4-Dihydroxymandelaldehyde:NAD+ oxidoreductase (EC 1.2.1.3, 1.1.1.70), encoded by NZ_CP016211_1_13020387_13018873 or NZ_CP016211_1_15517313_15515907 or NZ_CP016211_1_2847230_2848525 or NZ_CP016211_1_6107594_6108952 or NZ_CP016211_1_6728941_6727532.
- H2O + NAD + 3-Methoxy-4-hydroxyphenylglycolaldehyde <-> 2 H+ + NADH + Vanillylmandelic acid in the cytosol. 3-Methoxy-4-hydroxyphenylglycolaldehyde:NAD+ oxidoreductase (EC 1.2.1.3, 1.1.1.70), encoded by NZ_CP016211_1_13020387_13018873 or NZ_CP016211_1_15517313_15515907 or NZ_CP016211_1_2847230_2848525 or NZ_CP016211_1_6107594_6108952 or NZ_CP016211_1_6728941_6727532.
- H2O + NAD + 5-Hydroxyindoleacetaldehyde <-> 2 H+ + NADH + 5-Hydroxyindoleacetate in the cytosol. 5-Hydroxyindoleacetaldehyde:NAD+ oxidoreductase (EC 1.2.1.3, 1.1.1.70), encoded by NZ_CP016211_1_13020387_13018873 or NZ_CP016211_1_15517313_15515907 or NZ_CP016211_1_2847230_2848525 or NZ_CP016211_1_6107594_6108952 or NZ_CP016211_1_6728941_6727532.
- H2O + NAD + N4-Acetylaminobutanal <-> 2 H+ + NADH + 4-Acetamidobutanoate in the cytosol. N4-Acetylaminobutanal:NAD+ oxidoreductase (EC 1.2.1.3, 1.1.1.70), encoded by NZ_CP016211_1_13020387_13018873 or NZ_CP016211_1_15517313_15515907 or NZ_CP016211_1_2847230_2848525 or NZ_CP016211_1_6107594_6108952 or NZ_CP016211_1_6728941_6727532.
- H2O + NAD + 2-Chloroethanal <-> 2 H+ + NADH + Chloroacetic acid in the cytosol. Chloroacetaldehyde:NAD+ oxidoreductase (EC 1.2.1.3, 1.1.1.70), encoded by NZ_CP016211_1_13020387_13018873 or NZ_CP016211_1_15517313_15515907 or NZ_CP016211_1_2847230_2848525 or NZ_CP016211_1_6107594_6108952 or NZ_CP016211_1_6728941_6727532.
- H2O + NAD + Perillaldehyde <-> 2 H+ + NADH + Perillic acid in the cytosol. Aldehyde:NAD+ oxidoreductase (EC 1.2.1.3, 1.1.1.70), encoded by NZ_CP016211_1_13020387_13018873 or NZ_CP016211_1_15517313_15515907 or NZ_CP016211_1_2847230_2848525 or NZ_CP016211_1_6107594_6108952 or NZ_CP016211_1_6728941_6727532.
- H2O + NAD + octanal <-> 2 H+ + NADH + octanoate in the cytosol. 1-octanal dehydrogenase (NAD+) (EC 1.2.1.3, 1.1.1.70), encoded by NZ_CP016211_1_13020387_13018873 or NZ_CP016211_1_15517313_15515907 or NZ_CP016211_1_2847230_2848525 or NZ_CP016211_1_6107594_6108952 or NZ_CP016211_1_6728941_6727532.
- H2O + NAD + 1-Octanal <-> 2 H+ + NADH + octanoate in the cytosol. fatty aldehyde dehydrogenase (EC 1.2.1.3, 1.1.1.70), encoded by NZ_CP016211_1_13020387_13018873 or NZ_CP016211_1_15517313_15515907 or NZ_CP016211_1_2847230_2848525 or NZ_CP016211_1_6107594_6108952 or NZ_CP016211_1_6728941_6727532.
- H2O + NAD + 3-Butyn-1-al <-> 2 H+ + NADH + 3-Butynoate in the cytosol. 3-Butyn-1-al:NAD+ oxidoreductase (EC 1.2.1.3, 1.1.1.70), encoded by NZ_CP016211_1_13020387_13018873 or NZ_CP016211_1_15517313_15515907 or NZ_CP016211_1_2847230_2848525 or NZ_CP016211_1_6107594_6108952 or NZ_CP016211_1_6728941_6727532.

Genes: NZ_CP016211_1_10889670_10887721, NZ_CP016211_1_9541861_9543774, NZ_CP016211_1_13020387_13018873, NZ_CP016211_1_14442815_14441388, NZ_CP016211_1_15517313_15515907, NZ_CP016211_1_2847230_2848525, NZ_CP016211_1_6107594_6108952, NZ_CP016211_1_6728941_6727532, NZ_CP016211_1_15517310_15515874, NZ_CP016211_1_3995196_3993784, NZ_CP016211_1_6107579_6108919